D-alanine biosynthesis in Robertmurraya kyonggiensis

Class: Amino-acid biosynthesis. Proteins placed by automatic annotation (unreviewed entries).

Sub-pathway: D-alanine from L-alanine
Step 1 of 1: alanine racemase (EC 5.1.1.1). Genes: FA727_23415 (A0A4U1CZQ3)
  L-alanine = D-alanine [RHEA:20249]
